Regulon: LOC101509475 targets
Species: Cicer arietinum
Database: PlantRegMap
Product: protein WUSCHEL
Method: promoter motif matches that lie in conserved elements or pass the FunTFBS conservation filter

Targets with a functional binding site (FunTFBS) (10):
LOC101515409, LOC101497408, LOC101504530, LOC105852172, LOC101496595, LOC101498687, LOC101490710, LOC101495988, LOC101498448, LOC101506227

Targets with a motif in a conserved element (73):
LOC101488287, LOC101488889, LOC101489089, LOC101489354, LOC101489458, LOC101489525, LOC101490247, LOC101490293, LOC101490636, LOC101491244, LOC101491273, LOC101491375, LOC101491762, LOC101492307, LOC101492866, LOC101493454, LOC101493943, LOC101494288, LOC101494314, LOC101495162, LOC101496082, LOC101496307, LOC101496441, LOC101496624, LOC101497253,
LOC101498233, LOC101498288, LOC101498827, LOC101499019, LOC101499383, LOC101499652, LOC101499672, LOC101500268, LOC101500575, LOC101501408, LOC101501850, LOC101501871, LOC101501992, LOC101502380, LOC101502676, LOC101502785, LOC101503198, LOC101503423, LOC101504111, LOC101504191, LOC101504937, LOC101505306, LOC101507078, LOC101507363, LOC101507624,
LOC101507827, LOC101507941, LOC101508366, LOC101509422, LOC101509475, LOC101509577, LOC101509751, LOC101510263, LOC101511526, LOC101511731, LOC101513114, LOC101513155, LOC101513175, LOC101513291, LOC101514614, LOC101514711, LOC101515506, LOC101515612, LOC101515725, LOC105851642, LOC105852552, petA, rpoC2
